293424.17 (emmamglass/bacterialvaginosis_interactions), a genome-scale metabolic model of uncultured Gardnerella sp.: subsystems with one or two reactions
The model file names no subsystems; reactions are grouped by the subsystem or pathway that their identifiers have in BiGG, VMH, KEGG or MetaCyc, so a group may be only a fragment of its pathway.
Identifiers like vir:X953_15095 are KEGG genes, often of other species, which seem to stand in for this genome's matching genes.

Steroid hormone biosynthesis
- Estrone 3-sulfate + H2O -> Estrone + Sulfate + H+ in the cytosol. Estrone 3-sulfate sulfohydrolase (EC 3.1.6.1, 3.1.6.2), encoded by vir:X953_15095.

Butirosin and neomycin biosynthesis
- FMN + NADPH + H+ <-> FMNH2 + NADP in the cytosol. FMN reductase (EC 1.5.1.-, 1.5.1.29, 1.5.1.38), encoded by gvg:HMPREF0421_20229.

Aminoacyl-tRNA biosynthesis
- L-Glutamine + Glu-tRNA(Gln) + H2O + ATP <-> Gln-tRNA(Gln) + ADP + Phosphate + L-Glutamate + H+ in the cytosol. Glu-Trna(Gln):L-Glutamine Amido-Ligase(Adp-Forming) (EC 6.3.5.7), encoded by gvg:HMPREF0421_20064 or nac:AQV86_03005 or gvg:HMPREF0421_20065 or gvg:HMPREF0421_20063.
- Asn-tRNA(Asn) + ADP + Phosphate + L-Glutamate + 2 H+ <-> Asp-tRNA(Asn) + H2O + ATP + L-Glutamine in the cytosol. Asp-tRNA(Asn):L-glutamine amido-ligase (ADP-forming) (EC 6.3.5.6), encoded by gvg:HMPREF0421_20064 or nac:AQV86_03005 or gvg:HMPREF0421_20065 or gvg:HMPREF0421_20063.

lactose degradation II
- 3-Ketolactose + H2O <-> beta-D-Glucose + 3-Keto-beta-D-galactose in the cytosol. 3-Ketolactose Hydrolase (EC 3.2.1.23), encoded by alus:STSP2_02529 or lrs:PX52LOC_03356 or bbp:BBPR_0482 or stv:V470_03170.

Biotin metabolism
- BIOT + ATP -> Biotinyl-5-AMP + PPi in the cytosol. Biotin:CoA ligase (AMP-forming) (EC 6.2.1.11, 6.3.4.10, 6.3.4.11), encoded by wci:WS105_0555 or gva:HMPREF0424_1201.
- Apo-[carboxylase] + Biotinyl-5-AMP <-> Holo-[carboxylase] + AMP + 2 H+ in the cytosol. Biotinyl-5'-AMP:apo-[carboxylase] ligase (AMP-forming) (EC 6.3.4.10, 6.3.4.11, 6.3.4.15), encoded by wci:WS105_0555 or gva:HMPREF0424_1201.

molybdenum cofactor biosynthesis
- Molybdopterin + ATP <-> 5'-O-{[({[(5aR,8R,9aR)-2-amino-4-oxo-6-sulfanyl-7-sulfido-3,5,5a,8,9a,10-hexahydro-4H-pyrano[3,2-g]pteridin-8-yl]methoxy}phosphinato)oxy]phosphinato}adenosine + PPi in the cytosol. ATP:molybdopterin adenylyltransferase (EC 2.7.7.75), encoded by bbay:A4V04_07180.
- Molybdate + H+ + 5'-O-{[({[(5aR,8R,9aR)-2-amino-4-oxo-6-sulfanyl-7-sulfido-3,5,5a,8,9a,10-hexahydro-4H-pyrano[3,2-g]pteridin-8-yl]methoxy}phosphinato)oxy]phosphinato}adenosine <-> Mo-molybdopterin + H2O + AMP in the cytosol. Adenylyl-Molybdopterin:Molybdate Molybdate Transferase (Amp-Forming) (EC 2.10.1.1), encoded by lxl:KDY119_02433 or aai:AARI_04680 or iva:Isova_2221.

Biosynthesis of ansamycins
- ribose-5-phosphate + Aminofructose 6-phosphate <-> Iminoerythrose 4-phosphate + Sedoheptulose7-phosphate in the cytosol. 1-deoxy-1-imino-D-erythrose 4-phosphate synthase (EC 2.2.1.1), encoded by apv:Apar_0129 or gva:HMPREF0424_0902.

cyanate degradation
- H2CO3 + H+ <-> H2O + CO2 in the cytosol. Carbonic acid hydro-lyase (EC 4.2.1.1), encoded by gvh:HMPREF9231_0030.

D-Alanine metabolism
- L-Alanine <-> D-Alanine in the cytosol. ALAR (EC 5.1.1.1), encoded by gvg:HMPREF0421_20911 or coa:DR71_1499.
- ATP + 2 D-Alanine -> Ala-Ala + ADP + Phosphate + H+ in the cytosol. ALAALAr (EC 6.3.2.4), encoded by gva:HMPREF0424_1233.

Nitrogen metabolism
- Carbamate + ATP <-> ADP + Carbamoylphosphate in the cytosol. ATP:carbamate phosphotransferase (EC 2.7.2.2), encoded by haxi:HAALTHF_04080n or gvg:HMPREF0421_20757 or gvh:HMPREF9231_0806.
- N2 + 16 H2O + 16 ATP + 8 Reducedferredoxin <-> H2 + 16 ADP + 16 Phosphate + 2 NH3 + 6 H+ + 8 Oxidizedferredoxin in the cytosol. reduced ferredoxin:dinitrogen oxidoreductase (ATP-hydrolysing) (EC 1.18.6.1), encoded by ehl:EHLA_0587.

Ubiquinone and other terpenoid-quinone biosynthesis
- L-Tyrosine + 2-Oxoglutarate <-> L-Glutamate + p-hydroxyphenylpyruvate in the cytosol. Tyrosine Transaminase (EC 2.6.1.1, 2.6.1.5, 2.6.1.57), encoded by gva:HMPREF0424_1220.
- 1-4-Dihydroxy-2-naphthoate + Phytyl diphosphate -> Demethylphylloquinone + CO2 + PPi + 2 H+ in the cytosol. rxn04673 (EC 2.5.1.-), encoded by gva:HMPREF0424_0615.

Tryptophan metabolism
- Serotonin + Acetyl-CoA -> N-Acetylserotonin + CoA + H+ in the cytosol. Acetyl-CoA:aralkylamine N-acetyltransferase (EC 2.3.1.87), encoded by dto:TOL2_C19160.
- Indole-3-acetamide + H2O -> Indoleacetate + NH3 in the cytosol. Indole Acetamide Hydrolase (EC 3.5.1.4), encoded by lagg:B0E33_10030.

Glutathione metabolism
- R-S-Cysteinylglycine + H2O <-> R-S-Alanine + Glycine in the cytosol. Cytosol Aminopeptidase (EC 3.4.11.1, 3.4.11.2, 3.4.11.23), encoded by gvh:HMPREF9231_0348.
- Cys-Gly + H2O <-> Glycine + L-Cysteine in the cytosol. L-cysteinylglycine dipeptidase (EC 3.4.11.1, 3.4.11.2, 3.4.11.23), encoded by gvh:HMPREF9231_0348.

Fatty Acid Degradation
- 2 Acetyl-CoA <-> Acetoacetyl-CoA + CoA in the cytosol. Acetyl-Coa C-Acyltransferase, Putative / 3-Ketoacyl-Coa Thiolase, Putative (EC 2.3.1.9), encoded by gva:HMPREF0424_0362.
- 1-Alcohol + NAD <-> RCHO + NADH + H+ in the cytosol. primary_alcohol:NAD+ oxidoreductase (EC 1.1.1.1, 1.1.1.71), encoded by gvg:HMPREF0421_20841 or gvh:HMPREF9231_0240.

Fatty acid elongation
- Butyryl-CoA + Acetyl-CoA <-> 3-Oxohexanoyl-CoA + CoA in the cytosol. Acetyl-Coa C-Acyltransferase, Putative / 3-Ketoacyl-Coa Thiolase, Putative (EC 2.3.1.16, 2.3.1.9), encoded by gva:HMPREF0424_0362.

Inositol phosphate metabolism
- Inositol 1-phosphate + H2O -> L-Inositol + Phosphate in the cytosol. 1D-myo-Inositol 1-phosphate phosphohydrolase (EC 3.1.3.25), encoded by gva:HMPREF0424_0896.
- Inositol 4-phosphate + H2O -> Phosphate + L-Inositol in the cytosol. 1D-myo-Inositol 4-phosphate phosphohydrolase (EC 3.1.3.25), encoded by gva:HMPREF0424_0896.

Metabolism of xenobiotics by cytochrome P450
- Chloral hydrate + NADH + H+ <-> Trichloroethanol + H2O + NAD in the cytosol. Trichloroethanol:NAD+ oxidoreductase (EC 1.1.1.1), encoded by gvg:HMPREF0421_20841.

Chloroalkane and chloroalkene degradation
- cis-3-Chloro-2-propene-1-ol + NAD <-> cis-3-Chloroallyl aldehyde + NADH + H+ in the cytosol. cis-3-Chloro-2-propene-1-ol:NAD+ oxidoreductase (EC 1.1.1.1), encoded by gvg:HMPREF0421_20841 or gvh:HMPREF9231_0240.
- Ethyne + H2O + ATP + H+ + Reducedferredoxin <-> Ethylene + ADP + Phosphate + Oxidizedferredoxin in the cytosol. Reduced Ferredoxin:Acetylene Oxidoreductase (Atp-Hydrolysing) (EC 1.18.6.1), encoded by ehl:EHLA_0587.

Naphthalene degradation
- (2-Naphthyl)methanol + NAD <-> 2-Naphthaldehyde + NADH + H+ in the cytosol. Alcohol:Nad+ Oxidoreductase (EC 1.1.1.1), encoded by gvg:HMPREF0421_20841 or gvh:HMPREF9231_0240.
- 1-Naphthalenemethanol + NAD <-> 1-Naphthaldehyde + NADH + H+ in the cytosol. 1-Hydroxymethylnaphthalene:Nad+ Oxidoreductase (EC 1.1.1.1), encoded by gvg:HMPREF0421_20841 or gvh:HMPREF9231_0240.

Retinol metabolism
- Retinol + NAD <-> Retinal + NADH + H+ in the cytosol. Retinol Dehydrogenase (EC 1.1.1.1, 1.1.1.105), encoded by gvg:HMPREF0421_20841.

phenazine-1-carboxylate biosynthesis
- Chorismate + L-Glutamine <-> 2-amino-2-deoxyisochorismic acid + L-Glutamate in the cytosol. (2S)-2-Amino-4-Deoxychorismate:L-Glutamate Aminotransferase (EC 2.6.1.86), encoded by mste:MSTE_00260.

base-degraded thiamine salvage
- NH3 + Toxopyrimidine -> (4-amino-2-methylpyrimidin-5-yl)methanaminium + H2O + H+ in the cytosol. 4-amino-5-aminomethyl-2-methylpyrimidine aminohydrolase (EC 3.5.99.2), encoded by gvh:HMPREF9231_0569.

ribose phosphorylation
- Ribose <-> beta-D-Ribofuranose in the cytosol. D-Ribose Pyranase (EC 5.-.-.-, 5.4.99.-, 5.4.99.62), encoded by gvg:HMPREF0421_20201.

superpathway of seleno-compound metabolism
- O-Acetyl-L-serine + Selenide <-> Selenocysteine + Acetate in the cytosol. O3-Acetyl-L-serine acetate-lyase (adding hydrogen sulfide) (EC 2.5.1.47), encoded by gvg:HMPREF0421_21031 or pfla:Pflav_073950.

Styrene degradation
- Acrylamide + H2O -> Acrylate + NH3 in the cytosol. Acrylamidase (EC 3.5.1.4), encoded by lagg:B0E33_10030.

Synthesis and degradation of ketone bodies
- H2O + Acetyl-CoA + Acetoacetyl-CoA -> CoA + H+ + HMG-CoA in the cytosol. Hydroxymethylglutaryl Coa Synthase, Mitochondrial (EC 2.3.3.10, 4.1.3.5), encoded by gva:HMPREF0424_0359.

Pentose and glucuronate interconversions
- UTP + Glucose-1-phosphate <-> PPi + UDP-glucose in the cytosol. GALU (EC 2.7.7.9), encoded by gvh:HMPREF9231_0746.

enterobacterial common antigen biosynthesis
- UDP-N-acetylglucosamine + Undecaprenylphosphate <-> Undecaprenyl diphospho N-acetyl-glucosamine + UMP in the cytosol. Udp-N-Acetyl-D-Glucosamine:Undecaprenyl-Phosphate N-Acetyl-D-Glucosamine Phosphotransferase (EC 2.7.8.33), encoded by gva:HMPREF0424_1083.

Sulfur metabolism
- Alkanesulfonate + O2 + FMNH2 <-> H2O + FMN + Sulfite + RCHO in the cytosol. alkanesulfonate, reduced-FMN:oxygen oxidoreductase (EC 1.14.14.5), encoded by pam:PANA_1376.

Cyanoamino acid metabolism
- H2O + (R)-Prunasin <-> Mandelonitrile + ALPHA-D-GLUCOSE in the cytosol. (R)-Prunasin beta-D-glucohydrolase (EC 3.2.1.118), encoded by now:GBF35_11770.
- (R)-Prunasin + ALPHA-D-GLUCOSE <-> (R)-Amygdalin + H2O in the cytosol. amygdalin beta-glucosidase (EC 3.2.1.117), encoded by now:GBF35_11770.

Phenylpropanoid biosynthesis
- beta-D-Glucosyl-2-coumarinate + H2O <-> 2-Coumarinate + beta-D-Glucose in the cytosol. Beta-D-Glucosyl-2-Coumarinate Glucohydrolase (EC 3.2.1.21), encoded by now:GBF35_11770.

Butanoate metabolism
- Butanal + NAD + CoA <-> NADH + H+ + Butyryl-CoA in the cytosol. butanal dehydrogenase (EC 1.2.1.10, 1.2.1.57, 1.2.1.87), encoded by gvh:HMPREF9231_0240.
- 4-Oxobutanoate + NADH + H+ <-> 4-Hydroxybutanoate + NAD in the cytosol. 4-Hydroxybutanoate:NAD+ oxidoreductase (EC 1.1.1.61, 1.2.1.16), encoded by gva:HMPREF0424_0561.

Chlorocyclohexane and chlorobenzene degradation
- Chloroacetic acid + H2O <-> Cl- + H+ + Glycolate in the cytosol. Chloroacetic acid halidohydrolase (EC 3.8.1.2, 3.8.1.3), encoded by gva:HMPREF0424_0848.

Limonene and pinene degradation
- (4S,7R)-4-Isopropenyl-7-methyl-2-oxo-oxepanone + H2O -> (3S)-6-Hydroxy-3-isopropenyl-heptanoate + H+ in the cytosol. 4-isopropenyl-7-methyloxepan-2-one lactonohydrolase (EC 3.1.1.83), encoded by lmoi:VV02_08280.

Caprolactam degradation
- 2-Oxepanone + H2O -> 6-Hydroxyhexanoate + H+ in the cytosol. epsilon-Caprolactone lactonohydrolase (EC 3.1.1.-, 3.1.1.17), encoded by lmoi:VV02_08280.

Ascorbate and aldarate metabolism
- L-Ascorbate + Protein N-pros-phosphohistidine <-> L-Ascorbate 6-phosphate + Protein histidine in the cytosol. rxn07486 (EC 2.7.1.69), encoded by gva:HMPREF0424_0633.

nitrate reduction V (assimilatory)
- Nitrite + 3 NADH-P-OR-NOP + 4 H+ <-> 3 NAD(P)+ + 2 H2O + NH3 in the cytosol. Nitrite reductase (NAD(P)H) (EC 1.7.1.4), no gene assigned.

Carotenoid biosynthesis
- 3 FADH2 + 4,4'-Diaponeurosporene -> Dehydrosqualene + 3 FAD in the cytosol. 4,4'-Diapophytoene:Fad Oxidoreductase (EC 1.3.8.o), no gene assigned.
- Dehydrosqualene -> 4,4'-Diaponeurosporene + 6 H+ in the cytosol. 4,4'-Diapophytoene:Fad Oxidoreductase (EC 1.3.8.2), no gene assigned.

poly(ribitol phosphate) wall teichoic acid biosynthesis I (B. subtilis)
- UDP-N-acetyl-D-mannosamine + Undecaprenyl diphospho N-acetyl-glucosamine <-> N-Acetyl-beta-D-mannosaminyl-1,4-N-acetyl-D- glucosaminyldiphosphoundecaprenol + UDP in the cytosol. Udp-N-Acetyl-D-Mannosamine:N-Acetyl-Beta-D-Glucosaminyldiphosphoundecaprenol Beta-1,4-N-Acetylmannosaminyltransferase (EC 2.4.1.187), no gene assigned.

hypotaurine degradation
- Hypotaurine + Pyruvate <-> 2-sulfinoacetaldehyde + L-Alanine in the cytosol. rxn42436_c (EC 2.6.1.77), no gene assigned.
- H2O + 2-sulfinoacetaldehyde <-> Acetaldehyde + Sulfite in the cytosol. rxn44232_c, no gene assigned.

pyrimidine deoxyribonucleotides de novo biosynthesis II
- Reduced-flavodoxins + CTP + 2 H+ <-> Oxidized-flavodoxins + H2O + dCTP in the cytosol. RXN0-723, no gene assigned.

L-methionine biosynthesis IV (archaea)
- 2 Reduced-ferredoxins + 3 H+ + H2S + L-Aspartate4-semialdehyde <-> 2 Oxidized-ferredoxins + H2O + Homocysteine in the cytosol. rxn41427_c (EC 2.8.1.m), no gene assigned.

superpathway of ergosterol biosynthesis I
- 2 Farnesyldiphosphate + NADH-P-OR-NOP <-> Supraene + 2 PPi + H+ + NAD(P)+ in the cytosol. squalene synthase (EC 2.5.1.21), no gene assigned.

pyoverdine I biosynthesis
- 2 N5-formyl-N5-hydroxy-L-ornithine + L-2,4-Diaminobutyrate + L-Glutamate + L-Lysine + L-Arginine + 2 L-Serine + L-Tyrosine + 2 L-Threonine <-> ferribactin + 12 H2O in the cytosol. RXN-11126, no gene assigned.
- 11 ATP + L-Glutamate + L-Lysine + L-Arginine + 2 L-Serine + L-Tyrosine + 2 L-Threonine + L-2,4-Diaminobutyrate + 2 N5-formyl-N5-hydroxy-L-ornithine <-> H2O + 11 PPi + 11 AMP + 22 H+ + ferribactin in the cytosol. rxn42091_c, no gene assigned.

superpathway of phospholipid biosynthesis I (bacteria)
- Glycerol-3-phosphate + strcoa <-> CoA + 1-octadecanoyl-sn-glycerol 3-phosphate in the cytosol. Acyl-Coa:Sn-Glycerol-3-Phosphate 1-O-Acyltransferase (EC 2.3.1.15), no gene assigned.

cellulose degradation I (cellulosome)
- Cellotetraose + 3 H2O <-> 4 D-Glucose in the cytosol. rxn46555_c, no gene assigned.

indole-3-acetate degradation
- O2 + 3 H+ + Anthranilate + NADH-P-OR-NOP <-> Catechol + CO2 + NH3 + NAD(P)+ in the cytosol. Anthranilate Hydroxylase (EC 1.14.12.1), no gene assigned.

nitrite-dependent anaerobic methane oxidation
- 2 NO <-> O2 + N2 in the cytosol. R09996, no gene assigned.

nitrogen fixation II (flavodoxin)
- H2O + ATP + 7 H+ + N2 + 6 Reduced-flavodoxins <-> ADP + Phosphate + 2 NH3 + 6 Oxidized-flavodoxins in the cytosol. Reduced Flavodoxin:Dinitrogen Oxidoreductase (Atp-Hydrolysing) (EC 1.19.6.1), no gene assigned.

fructoselysine and psicoselysine degradation
- ATP + fructoselysine <-> Fructoselysine 6-phosphate + ADP + H+ in the cytosol. rxn11510 (EC 2.7.1.-, 2.7.1.218), no gene assigned.

superpathay of heme b biosynthesis from glutamate
- 3 O2 + ProtoporphyrinogenIX <-> 3 H2O2 + Protoporphyrin in the cytosol. HemG (EC 1.3.3.4), no gene assigned.

archaetidylserine and archaetidylethanolamine biosynthesis
- (2S)-2,3-bis{[(3R,7R,11R)-3,7,11,15-tetramethylhexadecyl]oxy}propyl phosphate + 16 Oxidized-ferredoxins <-> 2,3-Bis-O-(geranylgeranyl)glycerol 1-phosphate + 16 H+ + 16 Reduced-ferredoxins in the cytosol. rxn45744_c, no gene assigned.
- 8 NAD(P)+ + (2S)-2,3-bis{[(3R,7R,11R)-3,7,11,15-tetramethylhexadecyl]oxy}propyl phosphate <-> 8 H+ + 2,3-Bis-O-(geranylgeranyl)glycerol 1-phosphate + 8 NADH-P-OR-NOP in the cytosol. rxn46348_c (EC 1.3.1.101), no gene assigned.

iron reduction and absorption
- 2 Fe2+ [extracellular] <-> 2 Fe2+ [cytosol]. RXN-9458.ce, no gene assigned.

1,3-propanediol biosynthesis (engineered)
- D-Glucose [extracellular] + H+ [extracellular] <-> D-Glucose [cytosol] + H+ [cytosol]. D-glucose transport in via proton symport, no gene assigned.

hydrogen production I
- NAD + 2 H2 + 2 Oxidized-ferredoxins <-> NADH + 3 H+ + 2 Reduced-ferredoxins in the cytosol. bifurcating [FeFe] hydrogenase (EC 1.12.1.4), no gene assigned.